A KEGG organism pathway
Organism: Streptomyces armeniacus (Prokaryotes > Bacteria > Actinomycetota > Streptomyces)
Projected from a reference pathway through KEGG orthologs, so not all of it need apply to this organism.

Genes
  secD (DVA86_06635): (GenBank) protein translocase subunit SecD [K03072]
  secD (DVA86_32880): (GenBank) protein translocase subunit SecD [K12257]
  DVA86_06640: protein translocase subunit SecF [K03074]
  DVA86_05145: preprotein translocase subunit SecE [K03073]
  DVA86_10340: preprotein translocase subunit SecG [K03075]
  DVA86_04905: preprotein translocase subunit SecY [K03076]
  yajC (DVA86_06630): (GenBank) preprotein translocase subunit YajC [K03210]
  DVA86_18345: protein translocase component YidC [K03217]
  DVA86_32450: membrane protein insertase YidC [K03217]
  DVA86_30520: preprotein translocase subunit SecA [K03070; EC 7.4.2.8]
  DVA86_11645: signal recognition particle-docking protein FtsY [K03110]
  DVA86_11675: signal recognition particle protein [K03106; EC 3.6.5.4]
  tatA (DVA86_05585): (GenBank) twin-arginine translocase TatA/TatE family subunit [K03116]
  DVA86_29890: Sec-independent protein translocase TatB [K03117]
  tatC (DVA86_05580): (GenBank) twin-arginine translocase subunit TatC [K03118]

Name of this pathway: Bacterial secretion system - Streptomyces armeniacus
KEGG pathway sarm03070
Class: Environmental Information Processing > Membrane transport
